# Cell wall organisation > lignin > monolignol biosynthesis

Organism: Petunia axillaris
Source: MapMan bin assignment (PLAZA 5.0)

Cell wall organisation > lignin > monolignol biosynthesis > hydroxycinnamoyl-CoA:quinate/shikimate O-hydroxycinnamoyltransferase (HCT) (1):
Peaxi162Scf00553g00538

Cell wall organisation > lignin > monolignol biosynthesis > Cyt-P450 hydroxylase electron supply (2):
Peaxi162Scf00231g00617, Peaxi162Scf00454g00327

Cell wall organisation > lignin > monolignol biosynthesis > p-coumaroyl shikimate/quinate 3'-hydroxylase (C3'H) (3):
Peaxi162Scf00003g05238 Peaxi162Scf00003g05241 Peaxi162Scf00220g00211

Cell wall organisation > lignin > monolignol biosynthesis > caffeoyl shikimate esterase (CSE) (1):
Peaxi162Scf00034g00114

Cell wall organisation > lignin > monolignol biosynthesis > caffeoyl-CoA 3-O-methyltransferase (CCoA-OMT) (5):
Peaxi162Scf00016g02023, Peaxi162Scf00518g00430, Peaxi162Scf01363g00001, Peaxi162Scf00450g00032, Peaxi162Scf00316g00055

Cell wall organisation > lignin > monolignol biosynthesis > cinnamoyl-CoA reductase (CCR) (2):
Peaxi162Scf00332g00433, Peaxi162Scf00207g00444

Cell wall organisation > lignin > monolignol biosynthesis > ferulate 5-hydroxylase (F5H) (2):
Peaxi162Scf00083g00156, Peaxi162Scf00083g01311

Cell wall organisation > lignin > monolignol biosynthesis > caffeic acid O-methyltransferase (COMT) (1):
Peaxi162Scf00912g00111

Cell wall organisation > lignin > monolignol biosynthesis > cinnamyl-alcohol dehydrogenase (1):
Peaxi162Scf00016g02329

Cell wall organisation > lignin > monolignol biosynthesis > Cyt-P450 hydroxylase scaffold protein (MSBP) (6):
Peaxi162Scf00136g00128, Peaxi162Scf00152g00413, Peaxi162Scf00351g00618, Peaxi162Scf00915g00035, Peaxi162Scf01024g00325, Peaxi162Scf01969g00024

Identifier: 21.6.1
Parent bin: Cell wall organisation > lignin
Child terms with annotated genes: Cell wall organisation > lignin > monolignol biosynthesis > hydroxycinnamoyl-CoA:quinate/shikimate O-hydroxycinnamoyltransferase (HCT) (1); Cell wall organisation > lignin > monolignol biosynthesis > Cyt-P450 hydroxylase electron supply (2); Cell wall organisation > lignin > monolignol biosynthesis > p-coumaroyl shikimate/quinate 3'-hydroxylase (C3'H) (3); Cell wall organisation > lignin > monolignol biosynthesis > caffeoyl shikimate esterase (CSE) (1); Cell wall organisation > lignin > monolignol biosynthesis > caffeoyl-CoA 3-O-methyltransferase (CCoA-OMT) (5); Cell wall organisation > lignin > monolignol biosynthesis > cinnamoyl-CoA reductase (CCR) (2); Cell wall organisation > lignin > monolignol biosynthesis > ferulate 5-hydroxylase (F5H) (2); Cell wall organisation > lignin > monolignol biosynthesis > caffeic acid O-methyltransferase (COMT) (1); Cell wall organisation > lignin > monolignol biosynthesis > cinnamyl-alcohol dehydrogenase (1); Cell wall organisation > lignin > monolignol biosynthesis > Cyt-P450 hydroxylase scaffold protein (MSBP) (6)
